# congenital myasthenic syndrome 2A

Organism: Mus musculus
Source: Rat Genome Database disease ontology annotations
Evidence codes: ISO sequence orthology

A congenital myasthenic syndrome characterized by autosomal dominant inheritance of postsynaptic neuromuscular junction defects, early-onset progressive muscle weakness, and prolonged opening and activity of the acetylcholine receptor channel that has material basis in heterozygous mutation in the CHRNB1 gene on chromosome 17p13.

Genes annotated directly (2):
- Chrna1 (cholinergic receptor nicotinic alpha 1 subunit): ISO from ClinVar PMID:14719537
- Chrnb1 (cholinergic receptor nicotinic beta 1 subunit): ISO from OMIM; ISO from ClinVar PMID:10562302

Identifier: DOID:0110681
Synonyms: CMS2A; CMS IIA; congenital myasthenic syndrome 2A slow-channel
Parent terms: is a autosomal dominant disease; is a congenital myasthenic syndrome
